L-histidine biosynthesis in Hominimerdicola alba SY3

Class: Amino-acid biosynthesis. Proteins placed by automatic annotation (unreviewed entries).

Sub-pathway: L-histidine from 5-phospho-alpha-D-ribose 1-diphosphate
Step 1 of 9: ATP phosphoribosyltransferase (EC 2.4.2.17). Genes: hisG (RASY3_17460, A0A011VS85)
  1-(5-phospho-beta-D-ribosyl)-ATP + diphosphate = 5-phospho-alpha-D-ribose 1-diphosphate + ATP [RHEA:18473]
Step 2 of 9: phosphoribosyl-ATP diphosphatase (EC 3.6.1.31). Genes: hisE (RASY3_17405, A0A011VS76)
  1-(5-phospho-beta-D-ribosyl)-ATP + H2O = 1-(5-phospho-beta-D-ribosyl)-5'-AMP + diphosphate + H(+) [RHEA:22828]
Step 3 of 9: phosphoribosyl-AMP cyclohydrolase (EC 3.5.4.19); phosphoribosyl-ATP diphosphatase (EC 3.6.1.31). Genes: hisI (RASY3_17410, A0A011UXX9)
  1-(5-phospho-beta-D-ribosyl)-5'-AMP + H2O = 1-(5-phospho-beta-D-ribosyl)-5-[(5-phospho-beta-D-ribosylamino)methylideneamino]imidazole-4-carboxamide [RHEA:20049]
  1-(5-phospho-beta-D-ribosyl)-ATP + H2O = 1-(5-phospho-beta-D-ribosyl)-5'-AMP + diphosphate + H(+) [RHEA:22828]
Step 5 of 9: imidazole glycerol-phosphate synthase (EC 4.3.2.10). Genes: hisF (RASY3_17425, A0A011WM46)
  5-[(5-phospho-1-deoxy-D-ribulos-1-ylimino)methylamino]-1-(5-phospho-beta-D-ribosyl)imidazole-4-carboxamide + L-glutamine = D-erythro-1-(imidazol-4-yl)glycerol 3-phosphate + 5-amino-1-(5-phospho-beta-D-ribosyl)imidazole-4-carboxamide + L-glutamate + H(+) [RHEA:24793]
Step 5 of 9: imidazole glycerol-phosphate synthase (EC 4.3.2.10); glutaminase (EC 3.5.1.2). Genes: hisH (RASY3_17440, A0A011UXY4)
  5-[(5-phospho-1-deoxy-D-ribulos-1-ylimino)methylamino]-1-(5-phospho-beta-D-ribosyl)imidazole-4-carboxamide + L-glutamine = D-erythro-1-(imidazol-4-yl)glycerol 3-phosphate + 5-amino-1-(5-phospho-beta-D-ribosyl)imidazole-4-carboxamide + L-glutamate + H(+) [RHEA:24793]
  L-glutamine + H2O = L-glutamate + NH4(+) [RHEA:15889]
Step 6 of 9: imidazoleglycerol-phosphate dehydratase (EC 4.2.1.19). Genes: hisB (RASY3_17445, A0A011VU04)
  D-erythro-1-(imidazol-4-yl)glycerol 3-phosphate = 3-(imidazol-4-yl)-2-oxopropyl phosphate + H2O [RHEA:11040]
Step 7 of 9: histidinol-phosphate transaminase (EC 2.6.1.9). Genes: hisC (RASY3_11700, A0A011UED3)
  L-histidinol phosphate + 2-oxoglutarate = 3-(imidazol-4-yl)-2-oxopropyl phosphate + L-glutamate [RHEA:23744]
Step 8 of 9: histidinol-phosphatase (EC 3.1.3.15). Genes: RASY3_15110 (A0A011UAP4)
  L-histidinol phosphate + H2O = L-histidinol + phosphate [RHEA:14465]
Step 9 of 9: histidinol dehydrogenase (EC 1.1.1.23). Genes: hisD (RASY3_17455, A0A011WM51)
  L-histidinol + 2 NAD(+) + H2O = L-histidine + 2 NADH + 3 H(+) [RHEA:20641]

Not placed at a step:
Other members. Genes: hisZ (RASY3_17465, A0A011UXZ0)
